Jasmonic acid signaling

Organism: Marchantia polymorpha
Source: Plant Reactome R-MPO-6787011

Inferred computationally, by protein orthology, from the curated rice pathway; names of forms and residue numbers follow that pathway's proteins.

Part of: Hormone signaling, transport, and metabolism

Steps (the source gives no order; links and order are inferred where one step's product is used by another):

Step 1. JAZ/MYC/NINJA binds TPL
JAZ/MYC/NINJA complex + Mp7g17410 -> JAZ/MYC/NINJA/TPL complex
Takes place in: nucleoplasm
Where:
  JAZ/MYC/NINJA complex = complex of JAZ/MYC complex, Ghost homologue of NINJA
  JAZ/MYC complex = complex of Ghost homologue of JAZ, Homologues of MYC2
  Homologues of MYC2 = any of MpVg00340, MpUg00430
  JAZ/MYC/NINJA/TPL complex = complex of JAZ/MYC/NINJA complex, Mp7g17410
Leads to: step 2

Step 2. JAZ/MYC/NINJA/TPL binds HDA19
JAZ/MYC/NINJA/TPL complex + Mp1g29190 -> JAZ/MYC/NINJA/TPL - HDA19
Takes place in: nucleoplasm
Where:
  JAZ/MYC/NINJA/TPL - HDA19 = complex of JAZ/MYC/NINJA/TPL complex, Mp1g29190
Leads to: step 3

Step 3. MYC induced transcription of JA induced genes
Homologues of MYC2 -> MYC induced transcription
Takes place in: nucleoplasm
Inhibited by: JAZ/MYC/NINJA/TPL - HDA19

Step 4. COI1 binds JA-Ile conjugate
Mp2g26590 [cytosol] + Jasmonyl-isoleucine [cytosol] -> COI1 bound to JA-Ile [cytoplasm]
Where:
  Jasmonyl-isoleucine = (-)-Jasmonoyl-L-isoleucine
  COI1 bound to JA-Ile = complex of jasmonoyl-isoleucine, Mp2g26590
  jasmonoyl-isoleucine = (-)-Jasmonoyl-L-isoleucine

Step 5. SLR1 (Os03g0707600) [cytosol] Transcription repression by SLR1 [nucleoplasm]
Mp7g12630 [cytosol] -> Transcription repression by SLR1 [nucleoplasm]

Genes (6): Mp1g29190, Mp2g26590, Mp7g12630, Mp7g17410, MpUg00430, MpVg00340